EMBL GEMs Lactobacillus oryzae JCM 18671 SG293: Aromatic Compound degradation
Organism: Lactobacillus oryzae JCM 18671 SG293
4 reactions and 1 gene.
The model file names no subsystems; reactions are grouped by the subsystem or pathway that their identifiers have in BiGG, VMH, KEGG or MetaCyc, so a group may be only a fragment of its pathway.

- Coenzyme A + 4 H+ + O-Succinylbenzoyl-CoA <-> Succinyl-CoA + Benzoyl-CoA in the cytosol. Benzoylsuccinyl-CoA thiolase, no gene assigned.
- Nicotinamide adenine dinucleotide + Benzyl alcohol <-> H+ + Nicotinamide adenine dinucleotide - reduced + Benzaldehyde in the cytosol. Benzyl alcohol dehydrogenase (EC 1.1.1.90), encoded by WP_034526024.1.
- H2O + Nicotinamide adenine dinucleotide + Benzaldehyde -> 2 H+ + Nicotinamide adenine dinucleotide - reduced + Benzoate in the cytosol. Benzaldehyde dehydrogenase (EC 1.2.1.29), no gene assigned.
- ATP + Coenzyme A + 4 H+ + Benzoate -> AMP + Diphosphate + Benzoyl-CoA in the cytosol. Benzoate CoA ligase (EC 6.2.1.25), no gene assigned.